Pathway: Aminoacyl-tRNA biosynthesis - Actinomadura sp. WMMB 499
KEGG pathway actw00970
Organism: Actinomadura sp. WMMB 499 (Prokaryotes > Bacteria > Actinomycetota > Actinomadura)
Projected from a reference pathway through KEGG orthologs, so not all of it need apply to this organism.
Class: Genetic Information Processing > Translation

Reactions:
- L-Tyrosine => L-Tyrosyl-tRNA(Tyr). ATP + L-Tyrosine + tRNA(Tyr) <=> AMP + Diphosphate + L-Tyrosyl-tRNA(Tyr) (R02918, EC 6.1.1.1). Catalysed by tyrosyl-tRNA synthetase: F7P10_40410.
- L-Alanine => L-Alanyl-tRNA. ATP + L-Alanine + tRNA(Ala) <=> AMP + Diphosphate + L-Alanyl-tRNA (R03038, EC 6.1.1.7). Catalysed by alanyl-tRNA synthetase: alaS (F7P10_08050), alaS (F7P10_40280).
- L-Arginine => L-Arginyl-tRNA(Arg). ATP + L-Arginine + tRNA(Arg) <=> AMP + Diphosphate + L-Arginyl-tRNA(Arg) (R03646, EC 6.1.1.19). Catalysed by arginyl-tRNA synthetase: argS (F7P10_25585).
- L-Asparaginyl-tRNA(Asn) => L-Aspartyl-tRNA(Asn). L-Asparaginyl-tRNA(Asn) + L-Glutamate + Orthophosphate + ADP <=> L-Aspartyl-tRNA(Asn) + L-Glutamine + ATP + H2O (R04212, EC 6.3.5.6). Catalysed by aspartyl-tRNA(Asn)/glutamyl-tRNA(Gln) amidotransferase subunit A: F7P10_04700, F7P10_31745, gatA (F7P10_33120); aspartyl-tRNA(Asn)/glutamyl-tRNA(Gln) amidotransferase subunit B: gatB (F7P10_33125); aspartyl-tRNA(Asn)/glutamyl-tRNA(Gln) amidotransferase subunit C: gatC (F7P10_33115).
- L-Cysteine => L-Cysteinyl-tRNA(Cys). ATP + L-Cysteine + tRNA(Cys) <=> AMP + Diphosphate + L-Cysteinyl-tRNA(Cys) (R03650, EC 6.1.1.16). Catalysed by cysteinyl-tRNA synthetase: F7P10_13405.
- Glutaminyl-tRNA => L-Glutamyl-tRNA(Gln). Glutaminyl-tRNA + L-Glutamate + Orthophosphate + ADP <=> L-Glutamyl-tRNA(Gln) + L-Glutamine + ATP + H2O (R03905, EC 6.3.5.7). Catalysed by aspartyl-tRNA(Asn)/glutamyl-tRNA(Gln) amidotransferase subunit A: F7P10_04700, F7P10_31745, gatA; aspartyl-tRNA(Asn)/glutamyl-tRNA(Gln) amidotransferase subunit B: gatB; aspartyl-tRNA(Asn)/glutamyl-tRNA(Gln) amidotransferase subunit C: gatC.
- Glycine => Glycyl-tRNA(Gly). ATP + Glycine + tRNA(Gly) <=> AMP + Diphosphate + Glycyl-tRNA(Gly) (R03654, EC 6.1.1.14). Catalysed by glycyl-tRNA synthetase: F7P10_35615.
- L-Histidine => L-Histidyl-tRNA(His). ATP + L-Histidine + tRNA(His) <=> AMP + Diphosphate + L-Histidyl-tRNA(His) (R03655, EC 6.1.1.21). Catalysed by histidyl-tRNA synthetase: hisS (F7P10_18420), F7P10_40230.
- L-Isoleucine => L-Isoleucyl-tRNA(Ile). ATP + L-Isoleucine + tRNA(Ile) <=> AMP + Diphosphate + L-Isoleucyl-tRNA(Ile) (R03656, EC 6.1.1.5). Catalysed by isoleucyl-tRNA synthetase: F7P10_37100.
- L-Leucine => L-Leucyl-tRNA. ATP + L-Leucine + tRNA(Leu) <=> AMP + Diphosphate + L-Leucyl-tRNA (R03657, EC 6.1.1.4). Catalysed by leucyl-tRNA synthetase: F7P10_07645.
- L-Lysine => L-Lysyl-tRNA. ATP + L-Lysine + tRNA(Lys) <=> AMP + Diphosphate + L-Lysyl-tRNA (R03658, EC 6.1.1.6). Catalysed by lysyl-tRNA synthetase, class II: lysX (F7P10_16640), lysX (F7P10_26345).
- L-Methionine => L-Methionyl-tRNA. ATP + L-Methionine + tRNA(Met) <=> AMP + Diphosphate + L-Methionyl-tRNA (R03659, EC 6.1.1.10). Catalysed by methionyl-tRNA synthetase: F7P10_29775.
- L-Methionyl-tRNA + 10-Formyltetrahydrofolate <=> Tetrahydrofolate + N-Formylmethionyl-tRNA (R03940, EC 2.1.2.9). Catalysed by methionyl-tRNA formyltransferase: F7P10_36725.
- L-Phenylalanine => L-Phenylalanyl-tRNA(Phe). ATP + L-Phenylalanine + tRNA(Phe) <=> AMP + Diphosphate + L-Phenylalanyl-tRNA(Phe) (R03660, EC 6.1.1.20). Catalysed by phenylalanyl-tRNA synthetase alpha chain: pheS (F7P10_40330); phenylalanyl-tRNA synthetase beta chain: F7P10_40335.
- L-Proline => L-Prolyl-tRNA(Pro). ATP + L-Proline + tRNA(Pro) <=> AMP + Diphosphate + L-Prolyl-tRNA(Pro) (R03661, EC 6.1.1.15). Catalysed by prolyl-tRNA synthetase: F7P10_11670, F7P10_11675.
- L-Serine => L-Seryl-tRNA(Ser). ATP + L-Serine + tRNA(Ser) <=> AMP + Diphosphate + L-Seryl-tRNA(Ser) (R03662, EC 6.1.1.11). Catalysed by seryl-tRNA synthetase: serS (F7P10_19650).
- L-Threonine => L-Threonyl-tRNA(Thr). ATP + L-Threonine + tRNA(Thr) <=> AMP + Diphosphate + L-Threonyl-tRNA(Thr) (R03663, EC 6.1.1.3). Catalysed by threonyl-tRNA synthetase: F7P10_40115.
- L-Tryptophan => L-Tryptophanyl-tRNA(Trp). ATP + L-Tryptophan + tRNA(Trp) <=> AMP + Diphosphate + L-Tryptophanyl-tRNA(Trp) (R03664, EC 6.1.1.2). Catalysed by tryptophanyl-tRNA synthetase: trpS (F7P10_12645), trpS (F7P10_13575).
- L-Valine => L-Valyl-tRNA(Val). ATP + L-Valine + tRNA(Val) <=> AMP + Diphosphate + L-Valyl-tRNA(Val) (R03665, EC 6.1.1.9). Catalysed by valyl-tRNA synthetase: valS (F7P10_06665), F7P10_07940.
- L-Aspartate => L-Aspartyl-tRNA(Asp). tRNA(Asp) + L-Aspartate + ATP <=> L-Aspartyl-tRNA(Asp) + Diphosphate + AMP (R05577, EC 6.1.1.12). Catalysed by aspartyl-tRNA synthetase: aspS (F7P10_40225).
- L-Glutamate => L-Glutamyl-tRNA(Glu). tRNA(Glu) + L-Glutamate + ATP <=> L-Glutamyl-tRNA(Glu) + Diphosphate + AMP (R05578, EC 6.1.1.17). Catalysed by glutamyl-tRNA synthetase: F7P10_39740.
- L-Serine => L-Seryl-tRNA(Sec). ATP + L-Serine + tRNA(Sec) <=> AMP + Diphosphate + L-Seryl-tRNA(Sec) (R08218, EC 6.1.1.11). Catalysed by seryl-tRNA synthetase: serS.
- L-Seryl-tRNA(Sec) => L-Selenocysteinyl-tRNA(Sec). L-Seryl-tRNA(Sec) + Selenophosphoric acid <=> L-Selenocysteinyl-tRNA(Sec) + Orthophosphate (R08219, EC 2.9.1.1). Catalysed by L-seryl-tRNA(Ser) seleniumtransferase: F7P10_08385.

Other genes on the map:
- F7P10_24695: tRNA-Tyr [K14236]
- F7P10_00955: tRNA-Sec [K14238]
